L-arginine biosynthesis in Thalassotalea litorea

Class: Amino-acid biosynthesis. Proteins placed by automatic annotation (unreviewed entries).

Sub-pathway: N(2)-acetyl-L-ornithine from L-glutamate
Step 2 of 4: acetylglutamate kinase (EC 2.7.2.8). Genes: argB (FE810_15925, A0A5R9IIA6)
  N-acetyl-L-glutamate + ATP = N-acetyl-L-glutamyl 5-phosphate + ADP [RHEA:14629]
Step 3 of 4: N-acetyl-gamma-glutamyl-phosphate reductase (EC 1.2.1.38). Genes: argC (FE810_15930, A0A5R9ICH7)
  N-acetyl-L-glutamate 5-semialdehyde + phosphate + NADP(+) = N-acetyl-L-glutamyl 5-phosphate + NADPH + H(+) [RHEA:21588]
Step 4 of 4: acetylornithine transaminase (EC 2.6.1.11). Genes: argD (FE810_16175, A0A5R9II30)
  N(2)-acetyl-L-ornithine + 2-oxoglutarate = N-acetyl-L-glutamate 5-semialdehyde + L-glutamate [RHEA:18049]

Sub-pathway: carbamoyl phosphate from bicarbonate
Step 1 of 1: carbamoyl-phosphate synthase (glutamine-hydrolyzing) (EC 6.3.5.5). Genes: carA (FE810_13250, A0A5R9IEG5)
  hydrogencarbonate + L-glutamine + 2 ATP + H2O = carbamoyl phosphate + L-glutamate + 2 ADP + phosphate + 2 H(+) [RHEA:18633]
  L-glutamine + H2O = L-glutamate + NH4(+) [RHEA:15889]
Step 1 of 1: carbamoyl-phosphate synthase (glutamine-hydrolyzing) (EC 6.3.5.5); carbamoyl-phosphate synthase (ammonia) (EC 6.3.4.16). Genes: carB (FE810_13245, A0A5R9IEJ5)
  hydrogencarbonate + L-glutamine + 2 ATP + H2O = carbamoyl phosphate + L-glutamate + 2 ADP + phosphate + 2 H(+) [RHEA:18633]
  hydrogencarbonate + NH4(+) + 2 ATP = carbamoyl phosphate + 2 ADP + phosphate + 2 H(+) [RHEA:18029]

Sub-pathway: L-arginine from L-ornithine and carbamoyl phosphate
Step 2 of 3: argininosuccinate synthase (EC 6.3.4.5). Genes: argG (FE810_15915, A0A5R9IEN9)
  L-citrulline + L-aspartate + ATP = 2-(N(omega)-L-arginino)succinate + AMP + diphosphate + H(+) [RHEA:10932]
Step 3 of 3: argininosuccinate lyase (EC 4.3.2.1); amino-acid N-acetyltransferase (EC 2.3.1.1). Genes: argH (FE810_15910, A0A5R9IM28)
  2-(N(omega)-L-arginino)succinate = fumarate + L-arginine [RHEA:24020]
  L-glutamate + acetyl-CoA = N-acetyl-L-glutamate + CoA + H(+) [RHEA:24292]

Not placed at a step:
Other members. Genes: argR (FE810_03260, A0A5R9IP36)
